# Drug metabolism - cytochrome P450 - Scomber scombrus (Atlantic mackerel)
KEGG pathway ssco00982
Organism: Scomber scombrus (Atlantic mackerel) (Eukaryotes > Animals > Fishes > other Teleostei)
Genes are placed on KEGG's reference pathway by orthology. The organism may not use every step.
Class: Metabolism > Xenobiotics biodegradation and metabolism

[Reactions]
- Morphine (BAN) => Morphine-3-glucuronide. Morphine + UDP-glucuronate <=> Morphine-3-glucuronide + UDP (R08262, EC 2.4.1.17). Catalysed by glucuronosyltransferase: 133978525, 133978526, 133978527, 133978528, 133978529, 133978530, 133978564, 133978566, 133979072, 133979594, 133981595, 133981603, 133981617, 133981947, 133990313, 133992563, ugt5d1 (133994057), 133999310, 134003307, ugt5g1 (134005747).
- Morphine (BAN) => Morphine-6-glucuronide. Morphine + UDP-glucuronate <=> Morphine-6-glucuronide + UDP (R08263, EC 2.4.1.17). Catalysed by glucuronosyltransferase: 133978525, 133978526, 133978527, 133978528, 133978529, 133978530, 133978564, 133978566, 133979072, 133979594, 133981595, 133981603, 133981617, 133981947, 133990313, 133992563, ugt5d1, 133999310, 134003307, ugt5g1.
- Codeine (USP) => Codeine-6-glucuronide. UDP-glucuronate + Codeine <=> UDP + Codeine-6-glucuronide (R08261, EC 2.4.1.17). Catalysed by glucuronosyltransferase: 133978525, 133978526, 133978527, 133978528, 133978529, 133978530, 133978564, 133978566, 133979072, 133979594, 133981595, 133981603, 133981617, 133981947, 133990313, 133992563, ugt5d1, 133999310, 134003307, ugt5g1.
- Tamoxifen (INN) => Tamoxifen N-oxide. Tamoxifen + Oxygen + NADPH + H+ <=> Tamoxifen N-oxide + NADP+ + H2O (R08266, EC 1.14.13.8). Catalysed by dimethylaniline monooxygenase (N-oxide forming) / hypotaurine monooxygenase: 133985093, 133985094, 133985095.
- Aldophosphamide => 4-Glutathionyl cyclophosphamide. Aldophosphamide + Glutathione <=> 4-Glutathionyl cyclophosphamide + H2O (R08280, EC 2.5.1.18). Catalysed by glutathione S-transferase: 133978634, 133978635, 133979210, mgst2 (133986279), gstt1b (133987769), 133987795, mgst3a (133991002), gsta.1 (133991712), 133991851, 133996193, 133996372, 133998080, mgst3b (134000533), mgst1.1 (134004639); glutathione S-transferase kappa 1: 133982976.
- Aldophosphamide => Alcophosphamide. Aldophosphamide + NADH + H+ <=> Alcophosphamide + NAD+ (R08281, EC 1.1.1.1). Catalysed by S-(hydroxymethyl)glutathione dehydrogenase / alcohol dehydrogenase: 133985513, 133985885, 134001335, 134001336, 134001337.
- Aldophosphamide => Carboxyphosphamide. Aldophosphamide + NAD+ + H2O <=> Carboxyphosphamide + NADH + H+ (R08282, EC 1.2.1.5). Catalysed by aldehyde dehydrogenase (NAD(P)+): aldh3b4 (133979080), aldh3b1 (133999787).
- Aldophosphamide => Carboxyphosphamide. Aldophosphamide + NADP+ + H2O <=> Carboxyphosphamide + NADPH + H+ (R08283, EC 1.2.1.5). Catalysed by aldehyde dehydrogenase (NAD(P)+): aldh3b4, aldh3b1.
- 2-Phenyl-1,3-propanediol monocarbamate => 3-Carbamoyl-2-phenylpropionaldehyde. 2-Phenyl-1,3-propanediol monocarbamate + NAD+ <=> 3-Carbamoyl-2-phenylpropionaldehyde + NADH + H+ (R08306, EC 1.1.1.1). Catalysed by S-(hydroxymethyl)glutathione dehydrogenase / alcohol dehydrogenase: 133985513, 133985885, 134001335, 134001336, 134001337.
- 3-Carbamoyl-2-phenylpropionaldehyde => 3-Carbamoyl-2-phenylpropionic acid. 3-Carbamoyl-2-phenylpropionaldehyde + NAD+ + H2O <=> 3-Carbamoyl-2-phenylpropionic acid + NADH + H+ (R08307, EC 1.2.1.5). Catalysed by aldehyde dehydrogenase (NAD(P)+): aldh3b4, aldh3b1.
- 4-Hydroxy-5-phenyltetrahydro-1,3-oxazin-2-one => 5-Phenyl-1,3-oxazinane-2,4-dione. 4-Hydroxy-5-phenyltetrahydro-1,3-oxazin-2-one + NAD+ <=> 5-Phenyl-1,3-oxazinane-2,4-dione + NADH + H+ (R08310, EC 1.1.1.1). Catalysed by S-(hydroxymethyl)glutathione dehydrogenase / alcohol dehydrogenase: 133985513, 133985885, 134001335, 134001336, 134001337.
- Didemethylcitalopram => Citalopram aldehyde. Didemethylcitalopram + H2O + Oxygen <=> Citalopram aldehyde + Ammonia + Hydrogen peroxide (R08348, EC 1.4.3.4). Catalysed by monoamine oxidase: maoa (133992742), si:ch211-127i16.2 (133995780).
- Citalopram aldehyde => Citalopram propionic acid. Citalopram aldehyde + H2O + Oxygen <=> Citalopram propionic acid + Hydrogen peroxide (R08349, EC 1.2.3.1). Catalysed by aldehyde oxidase: aox6 (133976372).
- Demethylcitalopram => Citalopram aldehyde. Demethylcitalopram + Oxygen + H2O <=> Citalopram aldehyde + Methylamine + Hydrogen peroxide (R08347, EC 1.4.3.4). Catalysed by monoamine oxidase: maoa, si:ch211-127i16.2.
- Citalopram (USP/INN) => Citalopram aldehyde. Citalopram + Oxygen + H2O <=> Citalopram aldehyde + Dimethylamine + Hydrogen peroxide (R08346, EC 1.4.3.4). Catalysed by monoamine oxidase: maoa, si:ch211-127i16.2.
